# RNA polymerase - Phytobacter sp. MRY16-398
KEGG pathway mety03020
Organism: Phytobacter sp. MRY16-398 (Prokaryotes > Bacteria > Enterobacteria > Phytobacter)
The steps and any description are KEGG's general ones. This genome's genes are matched to them by orthology.
Class: Genetic Information Processing > Transcription

[Genes]
  rpoB (MRY16398_53800): DNA-directed RNA polymerase subunit beta [K03043; EC 2.7.7.6]
  rpoC (MRY16398_53790): DNA-directed RNA polymerase subunit beta' [K03046; EC 2.7.7.6]
  rpoA (MRY16398_04890): DNA-directed RNA polymerase subunit alpha [K03040; EC 2.7.7.6]
  rpoZ (MRY16398_01050): DNA-directed RNA polymerase subunit omega [K03060; EC 2.7.7.6]
